Organism: Aspergillus rambellii. Proteins placed by automatic annotation (unreviewed entries).

Sub-pathway: L-threonine from L-aspartate
Step 3 of 5: homoserine dehydrogenase (EC 1.1.1.3). Genes: ARAM_002738 (A0A0F8WMC5)
  L-homoserine + NADP(+) = L-aspartate 4-semialdehyde + NADPH + H(+) [RHEA:15761]
Step 4 of 5: homoserine kinase (EC 2.7.1.39). Genes: ARAM_000281 (A0A0F8XT73)
  L-homoserine + ATP = O-phospho-L-homoserine + ADP + H(+) [RHEA:13985]
Step 5 of 5: threonine synthase (EC 4.2.3.1). Genes: ARAM_004007 (A0A0F8UAY1)
  O-phospho-L-homoserine + H2O = L-threonine + phosphate [RHEA:10840]

Pathway: L-threonine biosynthesis (amino-acid biosynthesis) in Aspergillus rambellii.
